A KEGG organism pathway
Organism: Rhodococcus antarcticus (Prokaryotes > Bacteria > Actinomycetota > Rhodococcus)
Genes are placed on KEGG's reference pathway by orthology. The organism may not use every step.

[Reactions]
- L-Tyrosine <=> 3-(4-Hydroxyphenyl)pyruvate. L-Tyrosine + 2-Oxoglutarate <=> 3-(4-Hydroxyphenyl)pyruvate + L-Glutamate (R00734, EC 2.6.1.9). Catalysed by histidinol-phosphate aminotransferase: RHODO2019_09615, cobC (RHODO2019_10385), hisC (RHODO2019_15590).
- Prephenate => 3-(4-Hydroxyphenyl)pyruvate. Prephenate + NAD+ <=> 3-(4-Hydroxyphenyl)pyruvate + CO2 + NADH + H+ (R01728, EC 1.3.1.12). Catalysed by prephenate dehydrogenase: RHODO2019_15555.

The pathway described above: Novobiocin biosynthesis - Rhodococcus antarcticus
KEGG pathway rant00401
Class: Metabolism > Biosynthesis of other secondary metabolites
